Polyketide sugar unit biosynthesis - Komagataeibacter rhaeticus
KEGG pathway kre00523
Organism: Komagataeibacter rhaeticus (Prokaryotes > Bacteria > Alphaproteobacteria > Komagataeibacter)
The steps and any description are KEGG's general ones. This genome's genes are matched to them by orthology.
Class: Metabolism > Metabolism of terpenoids and polyketides

dTDP-L-Rha biosynthesis, Glc-1P => dTDP-L-Rha (module M00793, complete in this genome):
(1) D-Glucose 1-phosphate => dTDP-glucose. dTTP + D-Glucose 1-phosphate <=> Diphosphate + dTDP-glucose (R02328, EC 2.7.7.24). Catalysed by glucose-1-phosphate thymidylyltransferase: rfbA (GWK63_04965).
(2) dTDP-glucose => dTDP-4-oxo-6-deoxy-D-glucose. dTDP-glucose <=> dTDP-4-oxo-6-deoxy-D-glucose + H2O (R06513, EC 4.2.1.46). Catalysed by dTDP-glucose 4,6-dehydratase: rfbB (GWK63_00230), rfbB (GWK63_04960).
(3) dTDP-4-oxo-6-deoxy-D-glucose <=> dTDP-4-dehydro-beta-L-rhamnose (R06514, EC 5.1.3.13). Catalysed by dTDP-4-dehydrorhamnose 3,5-epimerase: rfbC (GWK63_04870), GWK63_14630.
(4) dTDP-4-dehydro-beta-L-rhamnose => dTDP-L-rhamnose. dTDP-L-rhamnose + NADP+ <=> dTDP-4-dehydro-beta-L-rhamnose + NADPH + H+ (R02777, EC 1.1.1.133). Catalysed by dTDP-4-dehydrorhamnose reductase: rfbD (GWK63_04865), rfbD (GWK63_14635).

Modules complete in this genome:
  dTDP-L-Rha biosynthesis, Glc-1P => dTDP-L-Rha (M00793)
